Organism: Trochodendron aralioides
Source: MapMan bin assignment (PLAZA 5.0)

ATPase component (3):
TAR369G0325, TAR623G0337, TAR633G1291

Regulatory component (4):
TAR627G0180, TAR629G0374, TAR624G1027, TAR624G1433

MapMan bin: Vesicle trafficking > endocytic trafficking > ESCRT-mediated sorting > VPS4-VTA1 ESCRT-disassembly complex
Identifier: 22.4.1.4
Parent bin: Vesicle trafficking > endocytic trafficking > ESCRT-mediated sorting
Child terms with annotated genes: Vesicle trafficking > endocytic trafficking > ESCRT-mediated sorting > VPS4-VTA1 ESCRT-disassembly complex > ATPase component VPS4/SKD1 (3); Vesicle trafficking > endocytic trafficking > ESCRT-mediated sorting > VPS4-VTA1 ESCRT-disassembly complex > regulatory component VTA1 (4)
